# Stfa3l1
Organism: Rattus norvegicus (translated from human by orthology)
Identifier: Q6IE18

Regulation collected from pathway and interaction resources:
- Fos (Protein c-Fos) induces transcription of Stfa3l1 [DoRothEA-A, HTRI, HTRIdb, TRRUST, DoRothEA confidence A; PMID 9651321]
- Jun (Transcription factor Jun) induces transcription of Stfa3l1 [DoRothEA-A, HTRI, HTRIdb, TRRUST, DoRothEA confidence A; PMID 9651321]
- Jund (Transcription factor JunD) induces transcription of Stfa3l1 [DoRothEA-A, HTRI, HTRIdb, TRRUST, DoRothEA confidence A; PMID 9651321]
- Tfap2c induces transcription of Stfa3l1 [DoRothEA-A, ExTRI, GEREDB, HTRI, HTRIdb, NTNU.Curated, RegNetwork, TRED, TRRUST, DoRothEA confidence A; PMID 11095974]
- Binding partners, no direction known: Ctsb [HINT, HPRD, Lit-BM-17, SPIKE; PMID 10353845, 14503883, 20860624, 33961781, 9585570, 16189514]; Ctsh [BioGRID, HINT, HPRD, SPIKE; PMID 12581647, 33961781, 16189514]; Ctsl [BioGRID, HINT, HPRD, SPIKE; PMID 12921779, 33961781, 9585570, 16189514]; Ptn [HPRD, SPIKE; PMID 16169070, 16713569]; Stfa3l1 [HINT, HPRD; PMID 11532941, 20860624]